Type VI secretion system in Faecalibacter bovis ZY171143

Genome GCF_017948305.1 (Bacteroidota); 1 of 25 orthologous groups present.

- Tae4, Type VI secretion system amidase effector protein Tae4 (COG6044): J9309_RS05395 (WP_230477512.1, 536 aa)
Not found in this genome: TssA (COG3515), TssB (COG3516), TssC (COG3517), TssD (COG3157), TssE (COG3518), TssF (COG3519), TssG (COG3520), TssI (COG3501), TssJ (COG3521), TssK (COG3522), TssL (COG3455), TssM (COG3523), TssN (COG6047), TssO (COG6048), Fha1 (COG3456), PAAR (COG4104), TagF (COG3913), TagJ (COG4455), TagO (COG6040), Tai4 (COG6045), Tsi6 (COG6042), Tsi6 (COG6043), TsiV (COG6046), VasL (COG6041)
